One subsystem of EMBL GEMs Paenibacillus dendritiformis C454, a genome-scale metabolic model of Paenibacillus dendritiformis C454: 3 reactions.
The model file names no subsystems; reactions are grouped by the subsystem or pathway that their identifiers have in BiGG, VMH, KEGG or MetaCyc, so a group may be only a fragment of its pathway.

reaction | equation | compartment | EC | gene rule | PMID
PLCD | H2O + Phosphatidyl 1D myo inositol -> 1,2-Diacyl-sn-glycerol (dihexadecanoyl, n-C16:0) + H+ + 1D-myo-Inositol 1-phosphate | cytosol | - | - | -
PLIPA1E180 | H2O + Phosphatidylethanolamine (dioctadecanoyl, n-C18:0) -> 2-Acyl-sn-glycero-3-phosphoethanolamine (n-C18:0) + H+ + Octadecanoate (n-C18:0) | cytosol | 3.1.1.32 | - | -
FAS200 | 3 H+ + Malonyl-CoA + 2 Nicotinamide adenine dinucleotide phosphate - reduced + Octadecanoate (n-C18:0) -> CO2 + Coenzyme A + H2O + 2 Nicotinamide adenine dinucleotide phosphate + Arachidic acid | cytosol | - | - | -

Subsystem: Fatty Acid Metabolism